Virion - Herpesvirus - Anopheles gambiae (malaria mosquito)
KEGG pathway aga03266
Organism: Anopheles gambiae (malaria mosquito) (Eukaryotes > Animals > Insects > Diptera)
Projected from a reference pathway through KEGG orthologs, so not all of it need apply to this organism.
Class: Genetic Information Processing > Information processing in viruses

Genes:
  Ide (1272688): insulin-degrading enzyme isoform X1 [K01408; EC 3.4.24.56]
  Lerp (4575961): cation-independent mannose-6-phosphate receptor [K06564]
